Glutathione metabolism - Methylovorus sp. MP688
KEGG pathway mep00480
Organism: Methylovorus sp. MP688 (Prokaryotes > Bacteria > Betaproteobacteria > Methylovorus)
The steps and any description are KEGG's general ones. This genome's genes are matched to them by orthology.
Class: Metabolism > Metabolism of other amino acids

Glutathione biosynthesis, glutamate => glutathione (module M00118, complete in this genome):
1) L-Glutamate => gamma-L-Glutamyl-L-cysteine. ATP + L-Glutamate + L-Cysteine <=> ADP + Orthophosphate + gamma-L-Glutamyl-L-cysteine (R00894, EC 6.3.2.2). Catalysed by glutamate---cysteine ligase: MPQ_2529.
2) gamma-L-Glutamyl-L-cysteine => Glutathione. ATP + gamma-L-Glutamyl-L-cysteine + Glycine <=> ADP + Orthophosphate + Glutathione (R00497, EC 6.3.2.3). Catalysed by glutathione synthase: MPQ_2530.

Further reactions:
Glutathione => Glutathione disulfide. Hydrogen peroxide + 2 Glutathione <=> Glutathione disulfide + 2 H2O (R00274, EC 1.11.1.9). Catalysed by glutathione peroxidase: btuE (MPQ_1669).
Cys-Gly => Glycine + L-Cysteine. Cys-Gly + H2O <=> L-Cysteine + Glycine (R00899, EC 3.4.11.1). Catalysed by leucyl aminopeptidase: pepB (MPQ_0251), MPQ_0693.
RX + Glutathione => R-S-Glutathione. RX + Glutathione <=> Halide + R-S-Glutathione (R03522, EC 2.5.1.18). Catalysed by glutathione S-transferase: MPQ_2192.
R-S-Cysteinylglycine => S-Substituted L-cysteine + Glycine. R-S-Cysteinylglycine + H2O <=> S-Substituted L-cysteine + Glycine (R04951, EC 3.4.11.1). Catalysed by leucyl aminopeptidase: pepB, MPQ_0693.
NADP+ => NADPH. Isocitrate + NADP+ <=> 2-Oxoglutarate + CO2 + NADPH + H+ (R00267, EC 1.1.1.42). Catalysed by isocitrate dehydrogenase: icd (MPQ_0615).
NADP+ => NADPH. 6-Phospho-D-gluconate + NADP+ <=> D-Ribulose 5-phosphate + CO2 + NADPH + H+ (R01528, EC 1.1.1.44). Catalysed by 6-phosphogluconate dehydrogenase: gnd (MPQ_1149).
NADP+ => NADPH. beta-D-Glucose 6-phosphate + NADP+ <=> D-Glucono-1,5-lactone 6-phosphate + NADPH + H+ (R02736, EC 1.1.1.363, 1.1.1.49). Catalysed by glucose-6-phosphate 1-dehydrogenase: zwf (MPQ_1148).
Putrescine => Spermidine. S-Adenosylmethioninamine + Putrescine <=> 5'-Methylthioadenosine + Spermidine (R01920, EC 2.5.1.16). Catalysed by spermidine synthase: speE (MPQ_0930).
Cadaverine => Aminopropylcadaverine. S-Adenosylmethioninamine + Cadaverine <=> 5'-Methylthioadenosine + Aminopropylcadaverine (R08359, EC 2.5.1.16). Catalysed by spermidine synthase: speE.

Other genes on the map:
MPQ_0638: Glutathione S-transferase domain protein

Modules complete in this genome:
Glutathione biosynthesis, glutamate => glutathione (M00118)
